beta-Alanine metabolism - Thermobispora bispora
KEGG pathway tbi00410
Organism: Thermobispora bispora (Prokaryotes > Bacteria > Actinomycetota > Thermobispora)
The steps and any description are KEGG's general ones. This genome's genes are matched to them by orthology.
Class: Metabolism > Metabolism of other amino acids

Reactions:
Propenoyl-CoA <=> 3-Hydroxypropionyl-CoA. 3-Hydroxypropionyl-CoA <=> Propenoyl-CoA + H2O (R03045, EC 4.2.1.17). Catalysed by enoyl-CoA hydratase: Tbis_2854.
beta-Alanine <=> 3-Oxopropanoate. beta-Alanine + 2-Oxoglutarate <=> 3-Oxopropanoate + L-Glutamate (R00908, EC 2.6.1.19). Catalysed by 4-aminobutyrate aminotransferase: Tbis_1030; 4-aminobutyrate aminotransferase / (S)-3-amino-2-methylpropionate transaminase / 5-aminovalerate transaminase: Tbis_1034.
beta-Alanine => Pantothenate. ATP + (R)-Pantoate + beta-Alanine <=> AMP + Diphosphate + Pantothenate (R02473, EC 6.3.2.1). Catalysed by pantoate--beta-alanine ligase: Tbis_3426.
L-Aspartate => beta-Alanine. L-Aspartate <=> beta-Alanine + CO2 (R00489, EC 4.1.1.11). Catalysed by aspartate 1-decarboxylase: Tbis_3425.
3-Aminopropanal => beta-Alanine. 3-Aminopropanal + NAD+ + H2O <=> beta-Alanine + NADH + H+ (R00904, EC 1.2.1.3). Catalysed by aldehyde dehydrogenase (NAD+): Tbis_0364, Tbis_2533.
4-Aminobutyraldehyde => 4-Aminobutanoate. 4-Aminobutyraldehyde + NAD+ + H2O <=> 4-Aminobutanoate + NADH + H+ (R02549, EC 1.2.1.3). Catalysed by aldehyde dehydrogenase (NAD+): Tbis_0364, Tbis_2533.
